Gemmobacter-aquarius (paromita98/RECONSTRUCTION-OF-GENOME-SCALE-METABOLIC-MODEL): L-histidine degradation II
Organism: Paragemmobacter aquarius
5 reactions and 4 genes.

1. L-histidine ammonia-lyase (urocanate-forming) (rxn00867_c0), EC 4.3.1.3
   L-Histidine -> NH3 + Urocanate  (cytosol)
   Genes: NZ_CP028918_1_2036855_2038330

2. 4,5-Dihydro-4-oxo-5-imidazolepropanoate hydro-lyase (rxn02085_c0), EC 4.2.1.49
   H2O + Urocanate -> H+ + 4-Imidazolone-5-propanoate  (cytosol)
   Genes: NZ_CP028918_1_2038384_2040060

3. 4-imidazolone-5-propanoate amidohydrolase (rxn01642_c0), EC 3.5.2.7
   H2O + H+ + 4-Imidazolone-5-propanoate -> N-Formimino-L-glutamate  (cytosol)
   Genes: NZ_CP028918_1_2035714_2036838

4. N-Formimino-L-glutamate iminohydrolase (rxn01640_c0), EC 3.5.3.13
   H2O + N-Formimino-L-glutamate <-> NH3 + N-Formyl-L-glutamate  (cytosol)
   Genes: NZ_CP028918_1_2035579_2034227

5. N-Formyl-L-glutamate amidohydrolase (rxn00375_c0), EC 3.5.1.68
   H2O + N-Formyl-L-glutamate -> L-Glutamate + Formate  (cytosol)